Pathway: Alanine, aspartate and glutamate metabolism - Microbacterium caowuchunii
KEGG pathway mcaw00250
Organism: Microbacterium caowuchunii (Prokaryotes > Bacteria > Actinomycetota > Microbacterium)
Derived from the reference map by orthology, which does not show that the pathway is active here.
Class: Metabolism > Amino acid metabolism

GABA (gamma-Aminobutyrate) shunt (module M00027, complete in this genome)
1) L-Glutamate => 4-Aminobutanoate. L-Glutamate <=> 4-Aminobutanoate + CO2 (R00261, EC 4.1.1.15). Catalysed by glutamate decarboxylase: F6J84_01100, F6J84_01570.
2) 4-Aminobutanoate <=> Succinate semialdehyde. 4-Aminobutanoate + 2-Oxoglutarate <=> Succinate semialdehyde + L-Glutamate (R01648, EC 2.6.1.19). Catalysed by 4-aminobutyrate aminotransferase / (S)-3-amino-2-methylpropionate transaminase / 5-aminovalerate transaminase: gabT (F6J84_03285).
3) Succinate semialdehyde => Succinate. Succinate semialdehyde + NAD+ + H2O <=> Succinate + NADH + H+ (R00713, EC 1.2.1.16). Catalysed by succinate-semialdehyde dehydrogenase / glutarate-semialdehyde dehydrogenase: F6J84_03305, F6J84_11760, F6J84_13935. Alternatively: Succinate semialdehyde + NADP+ + H2O <=> Succinate + NADPH + H+ (R00714, EC 1.2.1.16, 1.2.1.79). Catalysed by succinate-semialdehyde dehydrogenase / glutarate-semialdehyde dehydrogenase: F6J84_03305, F6J84_11760, F6J84_13935.

Further reactions
L-Glutamate <=> Ammonia + 2-Oxoglutarate. L-Glutamate + NADP+ + H2O <=> 2-Oxoglutarate + Ammonia + NADPH + H+ (R00248, EC 1.4.1.13, 1.4.1.4). Catalysed by glutamate dehydrogenase (NADP+): F6J84_06610; glutamate synthase (NADPH) large chain: gltB (F6J84_07750); glutamate synthase (NADPH) small chain: F6J84_07745.
L-Glutamine + 2-Oxoglutarate => L-Glutamate. 2 L-Glutamate + NADP+ <=> L-Glutamine + 2-Oxoglutarate + NADPH + H+ (R00114, EC 1.4.1.13). Catalysed by glutamate synthase (NADPH) large chain: gltB; glutamate synthase (NADPH) small chain: F6J84_07745.
L-Glutamate => L-Glutamine. ATP + L-Glutamate + Ammonia <=> ADP + Orthophosphate + L-Glutamine (R00253, EC 6.3.1.2). Catalysed by glutamine synthetase: F6J84_01265, glnA (F6J84_08300), glnA (F6J84_08335).
L-Glutamine => Ammonia + L-Glutamate. L-Glutamine + H2O <=> L-Glutamate + Ammonia (R00256, EC 3.5.1.2, 6.3.5.5). Catalysed by glutaminase: glsA (F6J84_02520), F6J84_06545; carbamoyl-phosphate synthase large subunit: carB (F6J84_07845); carbamoyl-phosphate synthase small subunit: carA (F6J84_07850); phosphoribosylformylglycinamidine synthase subunit PurQ / glutaminase: purQ (F6J84_00530).
L-Glutamine => Carbamoyl phosphate. 2 ATP + L-Glutamine + HCO3- + H2O <=> 2 ADP + Orthophosphate + L-Glutamate + Carbamoyl phosphate (R00575, EC 6.3.5.5). Catalysed by carbamoyl-phosphate synthase large subunit: carB; carbamoyl-phosphate synthase small subunit: carA.
L-Glutamine => D-Glucosamine 6-phosphate. L-Glutamine + D-Fructose 6-phosphate <=> L-Glutamate + D-Glucosamine 6-phosphate (R00768, EC 2.6.1.16). Catalysed by glutamine---fructose-6-phosphate transaminase (isomerizing): glmS (F6J84_12275).
L-Glutamine => 5-Phosphoribosylamine. 5-Phosphoribosylamine + Diphosphate + L-Glutamate <=> L-Glutamine + 5-Phospho-alpha-D-ribose 1-diphosphate + H2O (R01072, EC 2.4.2.14). Catalysed by amidophosphoribosyltransferase: purF (F6J84_00625).
(S)-1-Pyrroline-5-carboxylate <=> L-Glutamate. (S)-1-Pyrroline-5-carboxylate + NAD+ + 2 H2O <=> L-Glutamate + NADH + H+ (R00707, EC 1.2.1.88). Catalysed by RHH-type transcriptional regulator, proline utilization regulon repressor / proline dehydrogenase / delta 1-pyrroline-5-carboxylate dehydrogenase: F6J84_13485.
(S)-1-Pyrroline-5-carboxylate <=> L-Glutamate. (S)-1-Pyrroline-5-carboxylate + NADP+ + 2 H2O <=> L-Glutamate + NADPH + H+ (R00708, EC 1.2.1.88). Catalysed by RHH-type transcriptional regulator, proline utilization regulon repressor / proline dehydrogenase / delta 1-pyrroline-5-carboxylate dehydrogenase: F6J84_13485.
L-Alanine <=> Pyruvate. L-Alanine + 2-Oxoglutarate <=> Pyruvate + L-Glutamate (R00258, EC 2.6.1.2). Catalysed by alanine-synthesizing transaminase: F6J84_11050.
Pyruvate => L-Alanine. L-Alanine + NAD+ + H2O <=> Pyruvate + Ammonia + NADH + H+ (R00396, EC 1.4.1.1). Catalysed by alanine dehydrogenase: ald (F6J84_01740).
L-Aspartate <=> Oxaloacetate. L-Aspartate + 2-Oxoglutarate <=> Oxaloacetate + L-Glutamate (R00355, EC 2.6.1.1). Catalysed by aspartate aminotransferase: F6J84_03240.
L-Aspartate => Oxaloacetate. L-Aspartate + H2O + Oxygen <=> Oxaloacetate + Ammonia + Hydrogen peroxide (R00357, EC 1.4.3.16). Catalysed by L-aspartate oxidase: nadB (F6J84_05525).
L-Aspartate => Fumarate. L-Aspartate <=> Fumarate + Ammonia (R00490, EC 4.3.1.1). Catalysed by aspartate ammonia-lyase: F6J84_10440.
L-Aspartate => N6-(1,2-Dicarboxyethyl)-AMP. GTP + IMP + L-Aspartate <=> GDP + Orthophosphate + N6-(1,2-Dicarboxyethyl)-AMP (R01135, EC 6.3.4.4). Catalysed by adenylosuccinate synthase: F6J84_00240.
N6-(1,2-Dicarboxyethyl)-AMP => Fumarate. N6-(1,2-Dicarboxyethyl)-AMP <=> Fumarate + AMP (R01083, EC 4.3.2.2). Catalysed by adenylosuccinate lyase: purB (F6J84_15130).
L-Aspartate => N-Carbamoyl-L-aspartate. Carbamoyl phosphate + L-Aspartate <=> Orthophosphate + N-Carbamoyl-L-aspartate (R01397, EC 2.1.3.2). Catalysed by aspartate carbamoyltransferase catalytic subunit: F6J84_07865.
L-Aspartate => N-(L-Arginino)succinate. ATP + L-Citrulline + L-Aspartate <=> AMP + Diphosphate + N-(L-Arginino)succinate (R01954, EC 6.3.4.5). Catalysed by argininosuccinate synthase: argG (F6J84_00225).
N-(L-Arginino)succinate => Fumarate. N-(L-Arginino)succinate <=> Fumarate + L-Arginine (R01086, EC 4.3.2.1). Catalysed by argininosuccinate lyase: argH (F6J84_09960).

Compounds on the reference map, across all species
Ammonia; Pyruvate; L-Glutamate; 2-Oxoglutarate; Oxaloacetate; L-Alanine; Succinate; L-Aspartate; L-Glutamine; Fumarate; L-Asparagine; Citrate; Carbamoyl phosphate; Succinate semialdehyde; 4-Aminobutanoate; D-Glucosamine 6-phosphate; D-Aspartate; N-Carbamoyl-L-aspartate; 2-Oxoglutaramate; N-Acetyl-L-aspartate; 2-Oxosuccinamate; 5-Phosphoribosylamine; N-(L-Arginino)succinate; N6-(1,2-Dicarboxyethyl)-AMP; (S)-1-Pyrroline-5-carboxylate; N-Acetylaspartylglutamate; beta-Citryl-L-glutamate; N-Acetylaspartylglutamylglutamate

Modules complete in this genome
GABA (gamma-Aminobutyrate) shunt (M00027)

Related pathways
Glycolysis / Gluconeogenesis; Citrate cycle (TCA cycle); Arginine biosynthesis; Purine metabolism; Pyrimidine metabolism; Glycine, serine and threonine metabolism; Monobactam biosynthesis; Lysine biosynthesis; Arginine and proline metabolism; Histidine metabolism; beta-Alanine metabolism; Cyanoamino acid metabolism; D-Amino acid metabolism; Glutathione metabolism; Amino sugar and nucleotide sugar metabolism; Pyruvate metabolism; Glyoxylate and dicarboxylate metabolism; Butanoate metabolism; C5-Branched dibasic acid metabolism; Nicotinate and nicotinamide metabolism; Pantothenate and CoA biosynthesis; Porphyrin metabolism; Nitrogen metabolism
